Amino acid metabolism > degradation > branched-chain amino acid > branched-chain alpha-keto acid dehydrogenase complex > E1 2-oxoisovalerate dehydrogenase subcomplex
Malus domestica, MapMan bin assignment (PLAZA 5.0)

Identifier: 4.2.7.2.1
Parent bin: Amino acid metabolism > degradation > branched-chain amino acid > branched-chain alpha-keto acid dehydrogenase complex
Child terms with annotated genes: Amino acid metabolism > degradation > branched-chain amino acid > branched-chain alpha-keto acid dehydrogenase complex > E1 2-oxoisovalerate dehydrogenase subcomplex > subunit alpha (2); Amino acid metabolism > degradation > branched-chain amino acid > branched-chain alpha-keto acid dehydrogenase complex > E1 2-oxoisovalerate dehydrogenase subcomplex > subunit beta (2)

Amino acid metabolism > degradation > branched-chain amino acid > branched-chain alpha-keto acid dehydrogenase complex > E1 2-oxoisovalerate dehydrogenase subcomplex > subunit alpha (2):
- MD01G1005600
- MD15G1133900

Amino acid metabolism > degradation > branched-chain amino acid > branched-chain alpha-keto acid dehydrogenase complex > E1 2-oxoisovalerate dehydrogenase subcomplex > subunit beta (2):
- MD11G1002200
- MD03G1002200
